Protein sumoylation in Esox lucius

Class: Protein modification. Proteins placed by automatic annotation (unreviewed entries).

Other members. Genes: UBA2 (A0A3P8Y107), PIAS2 (A0A3P8Y8W0), ENSELUG00000018209.3 (A0A3P8YQD4), ENSELUG00000021305.3 (A0A3P8Z0I8), ENSELUG00000024418.3 (A0A3P8ZA55)
